A KEGG organism pathway
Organism: eko
The steps and any description are KEGG's general ones. This genome's genes are matched to them by orthology.

[Reactions]
* UDP-N-acetyl-alpha-D-glucosamine => UDP-N-acetyl-3-(1-carboxyvinyl)-D-glucosamine. Phosphoenolpyruvate + UDP-N-acetyl-alpha-D-glucosamine <=> UDP-N-acetyl-3-(1-carboxyvinyl)-D-glucosamine + Orthophosphate (R00660, EC 2.5.1.7). Catalysed by UDP-N-acetylglucosamine 1-carboxyvinyltransferase: EKO11_0529.
* UDP-N-acetyl-3-(1-carboxyvinyl)-D-glucosamine => UDP-N-acetylmuramate. UDP-N-acetylmuramate + NAD+ <=> UDP-N-acetyl-3-(1-carboxyvinyl)-D-glucosamine + NADH + H+ (R03191, EC 1.3.1.98). Catalysed by UDP-N-acetylmuramate dehydrogenase: EKO11_4344.
* UDP-N-acetylmuramate => UDP-N-acetylmuramoyl-L-alanine. ATP + UDP-N-acetylmuramate + L-Alanine <=> ADP + Orthophosphate + UDP-N-acetylmuramoyl-L-alanine (R03193, EC 6.3.2.8). Catalysed by UDP-N-acetylmuramate--alanine ligase: EKO11_3823.
* UDP-N-acetylmuramoyl-L-alanine => UDP-N-acetylmuramoyl-L-alanyl-D-glutamate. ATP + UDP-N-acetylmuramoyl-L-alanine + D-Glutamate <=> ADP + Orthophosphate + UDP-N-acetylmuramoyl-L-alanyl-D-glutamate (R02783, EC 6.3.2.9). Catalysed by UDP-N-acetylmuramoylalanine--D-glutamate ligase: EKO11_3826.
* UDP-N-acetylmuramoyl-L-alanyl-gamma-D-glutamyl-L-lysine + D-Alanyl-D-alanine => UDPMurNAc(oyl-L-Ala-D-gamma-Glu-L-Lys-D-Ala-D-Ala). ATP + UDP-N-acetylmuramoyl-L-alanyl-gamma-D-glutamyl-L-lysine + D-Alanyl-D-alanine <=> ADP + Orthophosphate + UDPMurNAc(oyl-L-Ala-D-gamma-Glu-L-Lys-D-Ala-D-Ala) (R04573, EC 6.3.2.10). Catalysed by UDP-N-acetylmuramoyl-tripeptide--D-alanyl-D-alanine ligase: EKO11_3828.
* UDPMurNAc(oyl-L-Ala-D-gamma-Glu-L-Lys-D-Ala-D-Ala) + di-trans,poly-cis-Undecaprenyl phosphate => MurAc(oyl-L-Ala-D-gamma-Glu-L-Lys-D-Ala-D-Ala)-diphospho-undecaprenol. UDPMurNAc(oyl-L-Ala-D-gamma-Glu-L-Lys-D-Ala-D-Ala) + di-trans,poly-cis-Undecaprenyl phosphate <=> UMP + MurAc(oyl-L-Ala-D-gamma-Glu-L-Lys-D-Ala-D-Ala)-diphospho-undecaprenol (R05629, EC 2.7.8.13). Catalysed by phospho-N-acetylmuramoyl-pentapeptide-transferase: EKO11_3827.
* MurAc(oyl-L-Ala-D-gamma-Glu-L-Lys-D-Ala-D-Ala)-diphospho-undecaprenol => Undecaprenyl-diphospho-N-acetylmuramoyl-(N-acetylglucosamine)-L-alanyl-gamma-D-glutamyl-L-lysyl-D-alanyl-D-alanine. MurAc(oyl-L-Ala-D-gamma-Glu-L-Lys-D-Ala-D-Ala)-diphospho-undecaprenol + UDP-N-acetyl-alpha-D-glucosamine <=> Undecaprenyl-diphospho-N-acetylmuramoyl-(N-acetylglucosamine)-L-alanyl-gamma-D-glutamyl-L-lysyl-D-alanyl-D-alanine + UDP (R05662, EC 2.4.1.227). Catalysed by UDP-N-acetylglucosamine--N-acetylmuramyl-(pentapeptide) pyrophosphoryl-undecaprenol N-acetylglucosamine transferase: EKO11_3824.
* UDP-N-acetylmuramoyl-L-alanyl-D-glutamate => UDP-N-acetylmuramoyl-L-alanyl-gamma-D-glutamyl-meso-2,6-diaminopimelate. ATP + UDP-N-acetylmuramoyl-L-alanyl-D-glutamate + meso-2,6-Diaminoheptanedioate <=> ADP + Orthophosphate + UDP-N-acetylmuramoyl-L-alanyl-gamma-D-glutamyl-meso-2,6-diaminopimelate (R02788, EC 6.3.2.13). Catalysed by UDP-N-acetylmuramoyl-L-alanyl-D-glutamate--2,6-diaminopimelate ligase: EKO11_3829.
* UDP-N-acetylmuramoyl-L-alanyl-gamma-D-glutamyl-meso-2,6-diaminopimelate + D-Alanyl-D-alanine => UDP-N-acetylmuramoyl-L-alanyl-D-glutamyl-6-carboxy-L-lysyl-D-alanyl-D-alanine. ATP + UDP-N-acetylmuramoyl-L-alanyl-gamma-D-glutamyl-meso-2,6-diaminopimelate + D-Alanyl-D-alanine <=> ADP + Orthophosphate + UDP-N-acetylmuramoyl-L-alanyl-D-glutamyl-6-carboxy-L-lysyl-D-alanyl-D-alanine (R04617, EC 6.3.2.10). Catalysed by UDP-N-acetylmuramoyl-tripeptide--D-alanyl-D-alanine ligase: EKO11_3828.
* UDP-N-acetylmuramoyl-L-alanyl-D-glutamyl-6-carboxy-L-lysyl-D-alanyl-D-alanine + di-trans,poly-cis-Undecaprenyl phosphate => Undecaprenyl-diphospho-N-acetylmuramoyl-L-alanyl-D-glutamyl-meso-2,6-diaminopimeloyl-D-alanyl-D-alanine. UDP-N-acetylmuramoyl-L-alanyl-D-glutamyl-6-carboxy-L-lysyl-D-alanyl-D-alanine + di-trans,poly-cis-Undecaprenyl phosphate <=> UMP + Undecaprenyl-diphospho-N-acetylmuramoyl-L-alanyl-D-glutamyl-meso-2,6-diaminopimeloyl-D-alanyl-D-alanine (R05630, EC 2.7.8.13). Catalysed by phospho-N-acetylmuramoyl-pentapeptide-transferase: EKO11_3827.
* Undecaprenyl-diphospho-N-acetylmuramoyl-L-alanyl-D-glutamyl-meso-2,6-diaminopimeloyl-D-alanyl-D-alanine => Undecaprenyl-diphospho-N-acetylmuramoyl-(N-acetylglucosamine)-L-alanyl-D-glutamyl-meso-2,6-diaminopimeloyl-D-alanyl-D-alanine. Undecaprenyl-diphospho-N-acetylmuramoyl-L-alanyl-D-glutamyl-meso-2,6-diaminopimeloyl-D-alanyl-D-alanine + UDP-N-acetyl-alpha-D-glucosamine <=> Undecaprenyl-diphospho-N-acetylmuramoyl-(N-acetylglucosamine)-L-alanyl-D-glutamyl-meso-2,6-diaminopimeloyl-D-alanyl-D-alanine + UDP (R05032, EC 2.4.1.227). Catalysed by UDP-N-acetylglucosamine--N-acetylmuramyl-(pentapeptide) pyrophosphoryl-undecaprenol N-acetylglucosamine transferase: EKO11_3824.
* UDP-N-acetyl-3-(1-carboxyvinyl)-D-glucosamine => UDP-N-acetylmuramate. UDP-N-acetylmuramate + NADP+ <=> UDP-N-acetyl-3-(1-carboxyvinyl)-D-glucosamine + NADPH + H+ (R03192, EC 1.3.1.98). Catalysed by UDP-N-acetylmuramate dehydrogenase: EKO11_4344.
* D-Alanine <=> D-Alanyl-D-alanine. ATP + 2 D-Alanine <=> ADP + Orthophosphate + D-Alanyl-D-alanine (R01150, EC 6.3.2.4). Catalysed by D-alanine-D-alanine ligase: EKO11_3822, EKO11_3467.
* trans,trans-Farnesyl diphosphate => di-trans,poly-cis-Undecaprenyl diphosphate. trans,trans-Farnesyl diphosphate + 8 Isopentenyl diphosphate <=> di-trans,poly-cis-Undecaprenyl diphosphate + 8 Diphosphate (R06447, EC 2.5.1.31). Catalysed by undecaprenyl diphosphate synthase: EKO11_3744.
* di-trans,poly-cis-Undecaprenyl diphosphate => di-trans,poly-cis-Undecaprenyl phosphate. di-trans,poly-cis-Undecaprenyl diphosphate + H2O <=> di-trans,poly-cis-Undecaprenyl phosphate + Orthophosphate (R05627, EC 3.6.1.27). Catalysed by undecaprenyl-diphosphatase: EKO11_0661; undecaprenyl-diphosphatase: EKO11_3044.

[Other genes on the map]
* EKO11_0510: monofunctional biosynthetic peptidoglycan transglycosylase [K03814; EC 2.4.99.28]
* EKO11_0349: penicillin-binding protein, 1A family [K05366; EC 2.4.99.28, 3.4.16.4]
* EKO11_3767: penicillin-binding protein 1B [K05365; EC 2.4.99.28, 3.4.16.4]
* EKO11_1214: penicillin-binding protein 1C [K05367; EC 2.4.99.28]
* EKO11_3231: penicillin-binding protein 2 [K05515; EC 3.4.16.4]
* EKO11_3830: Peptidoglycan glycosyltransferase [K03587; EC 3.4.16.4]
* EKO11_1784: Serine-type D-Ala-D-Ala carboxypeptidase [K07258; EC 3.4.16.4]
* EKO11_3046: Beta-lactamase [K07258; EC 3.4.16.4]
* EKO11_3234: Beta-lactamase [K07258; EC 3.4.16.4]
* EKO11_0536: D-alanyl-D-alanine carboxypeptidase/D-alanyl-D-alanine-endopeptidase [K07259; EC 3.4.16.4, 3.4.21.-]
* EKO11_1299: beta-lactamase [K21469; EC 3.4.16.4]

This pathway is Peptidoglycan biosynthesis - eko.
KEGG pathway eko00550
Class: Metabolism > Glycan biosynthesis and metabolism
